Peptidoglycan biosynthesis - Schlesneria sphaerica
KEGG pathway sspe00550
Organism: Schlesneria sphaerica (Prokaryotes > Bacteria > Planctomycetota > Schlesneria)
Genes are placed on KEGG's reference pathway by orthology. The organism may not use every step.
Only part of this genome's gene assignments is listed here.
Class: Metabolism > Glycan biosynthesis and metabolism

Peptidoglycan is a macromolecule made of long aminosugar strands cross-linked by short peptides. It forms the cell wall in bacteria surrounding the cytoplasmic membrane. The glycan strands are typically comprised of repeating N-acetylglucosamine (GlcNAc) and N-acetylmuramic acid (MurNAc) disaccharides. Each MurNAc is linked to a peptide of three to five amino acid residues. Disaccharide subunits are first assembled on the cytoplasmic side of the bacterial membrane on a polyisoprenoid anchor (lipid I and II). Polymerization of disaccharide subunits by transglycosylases and cross-linking of glycan strands by transpeptidases occur on the other side of the membrane. Bacterial cell wall biosynthesis inhibitors form a major class of antibiotics.

Reactions
  UDP-N-acetyl-alpha-D-glucosamine => UDP-N-acetyl-3-(1-carboxyvinyl)-D-glucosamine. Phosphoenolpyruvate + UDP-N-acetyl-alpha-D-glucosamine <=> UDP-N-acetyl-3-(1-carboxyvinyl)-D-glucosamine + Orthophosphate (R00660, EC 2.5.1.7). Catalysed by UDP-N-acetylglucosamine 1-carboxyvinyltransferase: murA (ACGY09_09125).
  UDP-N-acetyl-3-(1-carboxyvinyl)-D-glucosamine => UDP-N-acetylmuramate. UDP-N-acetylmuramate + NAD+ <=> UDP-N-acetyl-3-(1-carboxyvinyl)-D-glucosamine + NADH + H+ (R03191, EC 1.3.1.98). Catalysed by UDP-N-acetylmuramate dehydrogenase: murB (ACGY09_17390).
  UDP-N-acetylmuramoyl-L-alanine => UDP-N-acetylmuramoyl-L-alanyl-D-glutamate. ATP + UDP-N-acetylmuramoyl-L-alanine + D-Glutamate <=> ADP + Orthophosphate + UDP-N-acetylmuramoyl-L-alanyl-D-glutamate (R02783, EC 6.3.2.9). Catalysed by UDP-N-acetylmuramoylalanine--D-glutamate ligase: murD (ACGY09_17235).
  UDP-N-acetylmuramoyl-L-alanyl-gamma-D-glutamyl-L-lysine + D-Alanyl-D-alanine => UDPMurNAc(oyl-L-Ala-D-gamma-Glu-L-Lys-D-Ala-D-Ala). ATP + UDP-N-acetylmuramoyl-L-alanyl-gamma-D-glutamyl-L-lysine + D-Alanyl-D-alanine <=> ADP + Orthophosphate + UDPMurNAc(oyl-L-Ala-D-gamma-Glu-L-Lys-D-Ala-D-Ala) (R04573, EC 6.3.2.10). Catalysed by UDP-N-acetylmuramoyl-tripeptide--D-alanyl-D-alanine ligase: murF (ACGY09_21310).
  UDPMurNAc(oyl-L-Ala-D-gamma-Glu-L-Lys-D-Ala-D-Ala) + di-trans,poly-cis-Undecaprenyl phosphate => MurAc(oyl-L-Ala-D-gamma-Glu-L-Lys-D-Ala-D-Ala)-diphospho-undecaprenol. UDPMurNAc(oyl-L-Ala-D-gamma-Glu-L-Lys-D-Ala-D-Ala) + di-trans,poly-cis-Undecaprenyl phosphate <=> UMP + MurAc(oyl-L-Ala-D-gamma-Glu-L-Lys-D-Ala-D-Ala)-diphospho-undecaprenol (R05629, EC 2.7.8.13). Catalysed by phospho-N-acetylmuramoyl-pentapeptide-transferase: mraY (ACGY09_01360).
  MurAc(oyl-L-Ala-D-gamma-Glu-L-Lys-D-Ala-D-Ala)-diphospho-undecaprenol => Undecaprenyl-diphospho-N-acetylmuramoyl-(N-acetylglucosamine)-L-alanyl-gamma-D-glutamyl-L-lysyl-D-alanyl-D-alanine. MurAc(oyl-L-Ala-D-gamma-Glu-L-Lys-D-Ala-D-Ala)-diphospho-undecaprenol + UDP-N-acetyl-alpha-D-glucosamine <=> Undecaprenyl-diphospho-N-acetylmuramoyl-(N-acetylglucosamine)-L-alanyl-gamma-D-glutamyl-L-lysyl-D-alanyl-D-alanine + UDP (R05662, EC 2.4.1.227). Catalysed by UDP-N-acetylglucosamine--N-acetylmuramyl-(pentapeptide) pyrophosphoryl-undecaprenol N-acetylglucosamine transferase: murG (ACGY09_10775).
  UDP-N-acetylmuramoyl-L-alanyl-gamma-D-glutamyl-meso-2,6-diaminopimelate + D-Alanyl-D-alanine => UDP-N-acetylmuramoyl-L-alanyl-D-glutamyl-6-carboxy-L-lysyl-D-alanyl-D-alanine. ATP + UDP-N-acetylmuramoyl-L-alanyl-gamma-D-glutamyl-meso-2,6-diaminopimelate + D-Alanyl-D-alanine <=> ADP + Orthophosphate + UDP-N-acetylmuramoyl-L-alanyl-D-glutamyl-6-carboxy-L-lysyl-D-alanyl-D-alanine (R04617, EC 6.3.2.10). Catalysed by UDP-N-acetylmuramoyl-tripeptide--D-alanyl-D-alanine ligase: murF.
  UDP-N-acetylmuramoyl-L-alanyl-D-glutamyl-6-carboxy-L-lysyl-D-alanyl-D-alanine + di-trans,poly-cis-Undecaprenyl phosphate => Undecaprenyl-diphospho-N-acetylmuramoyl-L-alanyl-D-glutamyl-meso-2,6-diaminopimeloyl-D-alanyl-D-alanine. UDP-N-acetylmuramoyl-L-alanyl-D-glutamyl-6-carboxy-L-lysyl-D-alanyl-D-alanine + di-trans,poly-cis-Undecaprenyl phosphate <=> UMP + Undecaprenyl-diphospho-N-acetylmuramoyl-L-alanyl-D-glutamyl-meso-2,6-diaminopimeloyl-D-alanyl-D-alanine (R05630, EC 2.7.8.13). Catalysed by phospho-N-acetylmuramoyl-pentapeptide-transferase: mraY.
  Undecaprenyl-diphospho-N-acetylmuramoyl-L-alanyl-D-glutamyl-meso-2,6-diaminopimeloyl-D-alanyl-D-alanine => Undecaprenyl-diphospho-N-acetylmuramoyl-(N-acetylglucosamine)-L-alanyl-D-glutamyl-meso-2,6-diaminopimeloyl-D-alanyl-D-alanine. Undecaprenyl-diphospho-N-acetylmuramoyl-L-alanyl-D-glutamyl-meso-2,6-diaminopimeloyl-D-alanyl-D-alanine + UDP-N-acetyl-alpha-D-glucosamine <=> Undecaprenyl-diphospho-N-acetylmuramoyl-(N-acetylglucosamine)-L-alanyl-D-glutamyl-meso-2,6-diaminopimeloyl-D-alanyl-D-alanine + UDP (R05032, EC 2.4.1.227). Catalysed by UDP-N-acetylglucosamine--N-acetylmuramyl-(pentapeptide) pyrophosphoryl-undecaprenol N-acetylglucosamine transferase: murG.
  UDP-N-acetyl-3-(1-carboxyvinyl)-D-glucosamine => UDP-N-acetylmuramate. UDP-N-acetylmuramate + NADP+ <=> UDP-N-acetyl-3-(1-carboxyvinyl)-D-glucosamine + NADPH + H+ (R03192, EC 1.3.1.98). Catalysed by UDP-N-acetylmuramate dehydrogenase: murB.
  D-Alanine <=> D-Alanyl-D-alanine. ATP + 2 D-Alanine <=> ADP + Orthophosphate + D-Alanyl-D-alanine (R01150, EC 6.3.2.4). Catalysed by D-alanine-D-alanine ligase: ACGY09_17385.

Other genes on the map
  ACGY09_24500: FtsW/RodA/SpoVE family cell cycle protein [K03588; EC 2.4.99.28]
  ACGY09_23345: peptidoglycan D,D-transpeptidase FtsI family protein [K05515; EC 3.4.16.4]
